# AHYPO_003052 targets

Organism: Amaranthus hypochondriacus
Source: PlantRegMap
Method: promoter scan with the factor's binding motif, no further support

Genes with the motif in their promoter (233):
AHYPO_000114, AHYPO_000137, AHYPO_000506, AHYPO_000556, AHYPO_000561, AHYPO_000610, AHYPO_000654, AHYPO_000726, AHYPO_000843, AHYPO_001078, AHYPO_001260, AHYPO_001339, AHYPO_001485, AHYPO_001697, AHYPO_001767, AHYPO_001811, AHYPO_001990, AHYPO_002025, AHYPO_002026, AHYPO_002268, AHYPO_002718, AHYPO_002761, AHYPO_002792, AHYPO_002840, AHYPO_002958,
AHYPO_003060, AHYPO_003211, AHYPO_003365, AHYPO_003382, AHYPO_003459, AHYPO_003479, AHYPO_003486, AHYPO_003605, AHYPO_003746, AHYPO_003802, AHYPO_003803, AHYPO_003848, AHYPO_003909, AHYPO_003912, AHYPO_003940, AHYPO_003967, AHYPO_004085, AHYPO_004089, AHYPO_004507, AHYPO_004634, AHYPO_004701, AHYPO_004760, AHYPO_004970, AHYPO_005015, AHYPO_005088,
AHYPO_005148, AHYPO_005219, AHYPO_005411, AHYPO_005912, AHYPO_005917, AHYPO_006122, AHYPO_006367, AHYPO_006546, AHYPO_006654, AHYPO_006669, AHYPO_006806, AHYPO_007040, AHYPO_007121, AHYPO_007150, AHYPO_007187, AHYPO_007232, AHYPO_007254, AHYPO_007402, AHYPO_007585, AHYPO_007793, AHYPO_008037, AHYPO_008159, AHYPO_008392, AHYPO_008440, AHYPO_008487,
AHYPO_008703, AHYPO_008737, AHYPO_008764, AHYPO_008788, AHYPO_008827, AHYPO_009190, AHYPO_009293, AHYPO_009436, AHYPO_009441, AHYPO_009465, AHYPO_009520, AHYPO_009580, AHYPO_009597, AHYPO_009625, AHYPO_009636, AHYPO_009637, AHYPO_009712, AHYPO_009779, AHYPO_009782, AHYPO_009850, AHYPO_009932, AHYPO_009983, AHYPO_010021, AHYPO_010273, AHYPO_010360,
AHYPO_010646, AHYPO_010688, AHYPO_010928, AHYPO_010948, AHYPO_010977, AHYPO_011113, AHYPO_011194, AHYPO_011510, AHYPO_011593, AHYPO_011643, AHYPO_011679, AHYPO_011774, AHYPO_011855, AHYPO_012001, AHYPO_012005, AHYPO_012124, AHYPO_012376, AHYPO_012398, AHYPO_012499, AHYPO_012502, AHYPO_012602, AHYPO_012739, AHYPO_012812, AHYPO_012912, AHYPO_012993,
AHYPO_013025, AHYPO_013081, AHYPO_013084, AHYPO_013141, AHYPO_013195, AHYPO_013203, AHYPO_013251, AHYPO_013461, AHYPO_013506, AHYPO_013536, AHYPO_013553, AHYPO_013571, AHYPO_013577, AHYPO_013880, AHYPO_014020, AHYPO_014025, AHYPO_014094, AHYPO_014124, AHYPO_014237, AHYPO_014446, AHYPO_014470, AHYPO_014497, AHYPO_014638, AHYPO_014669, AHYPO_014721,
AHYPO_014889, AHYPO_014994, AHYPO_015031, AHYPO_015046, AHYPO_015056, AHYPO_015211, AHYPO_015217, AHYPO_015430, AHYPO_015538, AHYPO_015612, AHYPO_015629, AHYPO_015684, AHYPO_015766, AHYPO_015781, AHYPO_016082, AHYPO_016091, AHYPO_016104, AHYPO_016142, AHYPO_016363, AHYPO_016416, AHYPO_016533, AHYPO_016622, AHYPO_016689, AHYPO_016779, AHYPO_017004,
AHYPO_017106, AHYPO_017107, AHYPO_017342, AHYPO_017379, AHYPO_017428, AHYPO_017530, AHYPO_017881, AHYPO_017999, AHYPO_018211, AHYPO_018270, AHYPO_018314, AHYPO_018315, AHYPO_018316, AHYPO_018330, AHYPO_018593, AHYPO_018617, AHYPO_018796, AHYPO_019142, AHYPO_019264, AHYPO_019289, AHYPO_019409, AHYPO_019436, AHYPO_019463, AHYPO_019544, AHYPO_019562,
AHYPO_019946, AHYPO_020041, AHYPO_020060, AHYPO_020238, AHYPO_020307, AHYPO_020526, AHYPO_020530, AHYPO_020557, AHYPO_020850, AHYPO_020915, AHYPO_020931, AHYPO_020939, AHYPO_020963, AHYPO_020974, AHYPO_021025, AHYPO_021047, AHYPO_021059, AHYPO_021162, AHYPO_021215, AHYPO_021319, AHYPO_021348, AHYPO_021547, AHYPO_021820, AHYPO_022068, AHYPO_022339,
AHYPO_022348, AHYPO_022405, AHYPO_022490, AHYPO_022511, AHYPO_022517, AHYPO_022635, AHYPO_022930, AHYPO_022948
